L-proline biosynthesis in Jeotgalibacillus proteolyticus

Class: Amino-acid biosynthesis. Proteins placed by automatic annotation (unreviewed entries).

Sub-pathway: L-glutamate 5-semialdehyde from L-glutamate
Step 1 of 2: glutamate 5-kinase (EC 2.7.2.11). Genes: proB (C4B60_00455, A0A2S5GG44)
  L-glutamate + ATP = L-glutamyl 5-phosphate + ADP [RHEA:14877]
Step 2 of 2: glutamate-5-semialdehyde dehydrogenase (EC 1.2.1.41). Genes: proA (C4B60_00450, A0A2S5GG34)
  L-glutamate 5-semialdehyde + phosphate + NADP(+) = L-glutamyl 5-phosphate + NADPH + H(+) [RHEA:19541]

Sub-pathway: L-glutamate 5-semialdehyde from L-ornithine
Step 1 of 1: ornithine aminotransferase (EC 2.6.1.13). Genes: rocD (C4B60_10265, A0A2S5GAF4)
  a 2-oxocarboxylate + L-ornithine = L-glutamate 5-semialdehyde + an L-alpha-amino acid [RHEA:13877]

Sub-pathway: L-proline from L-glutamate 5-semialdehyde
Step 1 of 1: pyrroline-5-carboxylate reductase (EC 1.5.1.2). Genes: proC (C4B60_00460, A0A2S5GFW6)
  L-proline + NAD(+) = (S)-1-pyrroline-5-carboxylate + NADH + 2 H(+) [RHEA:14105]
  L-proline + NADP(+) = (S)-1-pyrroline-5-carboxylate + NADPH + 2 H(+) [RHEA:14109]
Step 1 of 1: pyrroline-5-carboxylate reductase (EC 1.5.1.2). Genes: proC (C4B60_14535, A0A2S5GA04), proC (C4B60_04510, A0A2S5GE58)
  L-proline + NADP(+) = (S)-1-pyrroline-5-carboxylate + NADPH + 2 H(+) [RHEA:14109]
  L-proline + NAD(+) = (S)-1-pyrroline-5-carboxylate + NADH + 2 H(+) [RHEA:14105]
